MapMan bin: Protein biosynthesis > mRNA quality control > NMD Nonsense-Mediated Decay > SMG1C protein kinase complex > kinase component SMG1
Species: Aquilegia oxysepala
Database: MapMan bin assignment (PLAZA 5.0)
Identifier: 17.3.2.2.1
Parent bin: Protein biosynthesis > mRNA quality control > NMD Nonsense-Mediated Decay > SMG1C protein kinase complex

Genes assigned to this bin (1):
- Aqoxy6G00945
